Organism: Lactuca sativa
Source: MapMan bin assignment (PLAZA 5.0)

Genes assigned to this bin (1):
- Lsat_1_v5_gn_2_60241

MapMan bin: Protein translocation > mitochondrion > inner mitochondrion membrane TIM22 insertion system > component Tim22
Identifier: 23.2.4.1
Parent bin: Protein translocation > mitochondrion > inner mitochondrion membrane TIM22 insertion system
